Pathway: Pinene, camphor and geraniol degradation - Stutzerimonas degradans
KEGG pathway sdeg00907
Organism: Stutzerimonas degradans (Prokaryotes > Bacteria > other Gammaproteobacteria > Stutzerimonas)
The steps and any description are KEGG's general ones. This genome's genes are matched to them by orthology.
Class: Metabolism > Metabolism of terpenoids and polyketides

## Reactions
* 3-Hydroxy-3-(4-methylpent-3-en-1-yl)glutaryl-CoA => 7-Methyl-3-oxo-6-octenoyl-CoA. 3-Hydroxy-3-(4-methylpent-3-en-1-yl)glutaryl-CoA <=> 7-Methyl-3-oxo-6-octenoyl-CoA + Acetate (R08090, EC 4.1.3.4). Catalysed by hydroxymethylglutaryl-CoA lyase: GOM96_06615, GOM96_02835, GOM96_03840.
* 7-Methyl-3-oxo-6-octenoyl-CoA => 5-Methylhex-4-enoyl-CoA. 7-Methyl-3-oxo-6-octenoyl-CoA + CoA <=> 5-Methylhex-4-enoyl-CoA + Acetyl-CoA (R08091, EC 2.3.1.16). Catalysed by acetyl-CoA acyltransferase: fadA (GOM96_18195), GOM96_03960.
* (2E)-5-Methylhexa-2,4-dienoyl-CoA => 3-Hydroxy-5-methylhex-4-enoyl-CoA. (2E)-5-Methylhexa-2,4-dienoyl-CoA + H2O <=> 3-Hydroxy-5-methylhex-4-enoyl-CoA (R08093, EC 4.2.1.17). Catalysed by enoyl-CoA hydratase: GOM96_00600, GOM96_01650; 3-hydroxyacyl-CoA dehydrogenase / enoyl-CoA hydratase / 3-hydroxybutyryl-CoA epimerase / enoyl-CoA isomerase: fadB (GOM96_18190).
* 3-Hydroxy-5-methylhex-4-enoyl-CoA => 5-Methyl-3-oxo-4-hexenoyl-CoA. 3-Hydroxy-5-methylhex-4-enoyl-CoA + NAD+ <=> 5-Methyl-3-oxo-4-hexenoyl-CoA + NADH + H+ (R08094, EC 1.1.1.35). Catalysed by 3-hydroxyacyl-CoA dehydrogenase / enoyl-CoA hydratase / 3-hydroxybutyryl-CoA epimerase / enoyl-CoA isomerase: fadB.
* 5-Methyl-3-oxo-4-hexenoyl-CoA => 3-Methylcrotonyl-CoA. 5-Methyl-3-oxo-4-hexenoyl-CoA + CoA <=> 3-Methylcrotonyl-CoA + Acetyl-CoA (R08095, EC 2.3.1.16). Catalysed by acetyl-CoA acyltransferase: fadA, GOM96_03960.
* cis-2-Methyl-5-isopropylhexa-2,5-dienoyl-CoA => 3-Hydroxy-2,6-dimethyl-5-methylene-heptanoyl-CoA. cis-2-Methyl-5-isopropylhexa-2,5-dienoyl-CoA + H2O <=> 3-Hydroxy-2,6-dimethyl-5-methylene-heptanoyl-CoA (R06411, EC 4.2.1.17). Catalysed by enoyl-CoA hydratase: GOM96_00600, GOM96_01650; 3-hydroxyacyl-CoA dehydrogenase / enoyl-CoA hydratase / 3-hydroxybutyryl-CoA epimerase / enoyl-CoA isomerase: fadB.
* trans-2-Methyl-5-isopropylhexa-2,5-dienoyl-CoA => 3-Hydroxy-2,6-dimethyl-5-methylene-heptanoyl-CoA. trans-2-Methyl-5-isopropylhexa-2,5-dienoyl-CoA + H2O <=> 3-Hydroxy-2,6-dimethyl-5-methylene-heptanoyl-CoA (R06412, EC 4.2.1.17). Catalysed by enoyl-CoA hydratase: GOM96_00600, GOM96_01650; 3-hydroxyacyl-CoA dehydrogenase / enoyl-CoA hydratase / 3-hydroxybutyryl-CoA epimerase / enoyl-CoA isomerase: fadB.
